Purine nucleoside salvage in Neotamlana nanhaiensis

Class: Purine metabolism. Proteins placed by automatic annotation (unreviewed entries).

Other members. Genes: PK35_14235 (A0A0D7VXE6)
